Protein lipoylation via exogenous pathway in Paenibacillus kribbensis

Class: Protein modification. Proteins placed by automatic annotation (unreviewed entries).

Sub-pathway: protein N(6)-(lipoyl)lysine from lipoate
Step 1 of 2: lipoate--protein ligase (EC 6.3.1.20). Genes: B4V02_18465 (A0A222WRL3)
  L-lysyl-[lipoyl-carrier protein] + (R)-lipoate + ATP = N(6)-[(R)-lipoyl]-L-lysyl-[lipoyl-carrier protein] + AMP + diphosphate + H(+) [RHEA:49288]
